Propanoate degradation in Rubrivivax gelatinosus IL144

Class: Organic acid metabolism. Proteins placed by automatic annotation (unreviewed entries).

Member: aconitate hydratase (EC 4.2.1.3); 2-methylisocitrate dehydratase (EC 4.2.1.99). Genes: acnB (RGE_12220, I0HNH6)
  citrate = D-threo-isocitrate [RHEA:10336]
  (2S,3R)-3-hydroxybutane-1,2,3-tricarboxylate = 2-methyl-cis-aconitate + H2O [RHEA:17941]
